Vesicle trafficking > post-Golgi trafficking > target membrane fusion > membrane fusion complexes > Qb-type SNARE components
Medicago truncatula, MapMan bin assignment (PLAZA 5.0)

Identifier: 22.3.5.1.2
Parent bin: Vesicle trafficking > post-Golgi trafficking > target membrane fusion > membrane fusion complexes
Child terms with annotated genes: Vesicle trafficking > post-Golgi trafficking > target membrane fusion > membrane fusion complexes > Qb-type SNARE components > VTI-group component (4); Vesicle trafficking > post-Golgi trafficking > target membrane fusion > membrane fusion complexes > Qb-type SNARE components > membrin-group component (2); Vesicle trafficking > post-Golgi trafficking > target membrane fusion > membrane fusion complexes > Qb-type SNARE components > GOS-group component (3); Vesicle trafficking > post-Golgi trafficking > target membrane fusion > membrane fusion complexes > Qb-type SNARE components > NPSN-group component (3); Vesicle trafficking > post-Golgi trafficking > target membrane fusion > membrane fusion complexes > Qb-type SNARE components > Sec20-group component (1)

Vesicle trafficking > post-Golgi trafficking > target membrane fusion > membrane fusion complexes > Qb-type SNARE components > VTI-group component (4):
Medtr3g037380 Medtr5g042530 Medtr6g012860 Medtr7g011570

Vesicle trafficking > post-Golgi trafficking > target membrane fusion > membrane fusion complexes > Qb-type SNARE components > membrin-group component (2):
- Medtr3g450200
- Medtr5g090520

Vesicle trafficking > post-Golgi trafficking > target membrane fusion > membrane fusion complexes > Qb-type SNARE components > GOS-group component (3):
- Medtr2g104910
- Medtr4g006570
- Medtr4g025850

Vesicle trafficking > post-Golgi trafficking > target membrane fusion > membrane fusion complexes > Qb-type SNARE components > NPSN-group component (3):
Medtr2g045960 Medtr4g123910 Medtr4g099140

Vesicle trafficking > post-Golgi trafficking > target membrane fusion > membrane fusion complexes > Qb-type SNARE components > Sec20-group component (1):
Medtr2g028660
